Organism: Muntiacus muntjak. Proteins placed by automatic annotation (unreviewed entries).

Member: tRNA (guanine(46)-N(7))-methyltransferase (EC 2.1.1.33). Genes: METTL1 (FD754_001766, A0A5N3W7D9)
  guanosine(46) in tRNA + S-adenosyl-L-methionine = N(7)-methylguanosine(46) in tRNA + S-adenosyl-L-homocysteine [RHEA:42708]

Pathway: N(7)-methylguanine-tRNA biosynthesis (trna modification) in Muntiacus muntjak.
